MapMan bin: RNA processing > RNA decay > exosome complex > associated co-factors > Nuclear Exosome Targeting (NEXT) activation complex
Species: Chondrus crispus
Database: MapMan bin assignment (Mercator4 X4, Ensembl Plants 39)
Identifier: 16.8.1.2.3
Parent bin: RNA processing > RNA decay > exosome complex > associated co-factors
Child terms with annotated genes: RNA processing > RNA decay > exosome complex > associated co-factors > Nuclear Exosome Targeting (NEXT) activation complex > MTR4/HEN2 ATP-dependent RNA helicase (2)

RNA processing > RNA decay > exosome complex > associated co-factors > Nuclear Exosome Targeting (NEXT) activation complex > MTR4/HEN2 ATP-dependent RNA helicase (2):
- CHC_T00010115001 (superkiller viralicidic activity 2-like W)
- CHC_T00010189001 (superkiller viralicidic activity 2-like 2, putative)
